Protein modification > phosphorylation > TKL protein kinase superfamily > LRR-X protein kinase families
Fragaria vesca, MapMan bin assignment (PLAZA 5.0)

Identifier: 18.4.1.10
Parent bin: Protein modification > phosphorylation > TKL protein kinase superfamily
Child terms with annotated genes: Protein modification > phosphorylation > TKL protein kinase superfamily > LRR-X protein kinase families > protein kinase (LRR-Xa) (4); Protein modification > phosphorylation > TKL protein kinase superfamily > LRR-X protein kinase families > protein kinase (LRR-Xb) (10); Protein modification > phosphorylation > TKL protein kinase superfamily > LRR-X protein kinase families > protein kinase (LRR-Xc) (2)

Protein modification > phosphorylation > TKL protein kinase superfamily > LRR-X protein kinase families > protein kinase (LRR-Xa) (4):
- FvH4_2g17440
- FvH4_4g35360
- FvH4_6g34860
- FvH4_6g49690

Protein modification > phosphorylation > TKL protein kinase superfamily > LRR-X protein kinase families > protein kinase (LRR-Xb) (10):
FvH4_1g23130, FvH4_2g13190, FvH4_3g19680, FvH4_3g41420, FvH4_4g04300, FvH4_4g36380, FvH4_5g14410, FvH4_5g27210, FvH4_6g35570, FvH4_7g29180

Protein modification > phosphorylation > TKL protein kinase superfamily > LRR-X protein kinase families > protein kinase (LRR-Xc) (2):
- FvH4_6g23640
- FvH4_2g12120
